Organism: Allostreptomyces psammosilenae. Proteins placed by automatic annotation (unreviewed entries).

Sub-pathway: 2-oxobutanoate from pyruvate
Step 1 of 3: (R)-citramalate synthase (EC 2.3.3.21). Genes: FHU37_003503 (A0A852ZZB0)
  pyruvate + acetyl-CoA + H2O = (3R)-citramalate + CoA + H(+) [RHEA:19045]

Sub-pathway: L-isoleucine from 2-oxobutanoate
Step 1 of 4: acetolactate synthase (EC 2.2.1.6). Genes: FHU37_003494 (A0A853A7B0), FHU37_003495 (A0A853A7Y5)
  2 pyruvate + H(+) = (2S)-2-acetolactate + CO2 [RHEA:25249]
Step 2 of 4: ketol-acid reductoisomerase (NADP(+)) (EC 1.1.1.86); ketol-acid reductoisomerase [NAD(P)(+)] (EC 1.1.1.383). Genes: ilvC (FHU37_003496, A0A852ZVY4)
  (2R)-2,3-dihydroxy-3-methylbutanoate + NADP(+) = (2S)-2-acetolactate + NADPH + H(+) [RHEA:22068]
  (2R,3R)-2,3-dihydroxy-3-methylpentanoate + NADP(+) = (S)-2-ethyl-2-hydroxy-3-oxobutanoate + NADPH + H(+) [RHEA:13493]
Step 3 of 4: dihydroxy-acid dehydratase (EC 4.2.1.9). Genes: ilvD (FHU37_002688, A0A852ZUZ6)
  (2R)-2,3-dihydroxy-3-methylbutanoate = 3-methyl-2-oxobutanoate + H2O [RHEA:24809]
  (2R,3R)-2,3-dihydroxy-3-methylpentanoate = (S)-3-methyl-2-oxopentanoate + H2O [RHEA:27694]
Step 4 of 4: branched-chain-amino-acid transaminase (EC 2.6.1.42). Genes: FHU37_003499 (A0A852ZW00)
  L-leucine + 2-oxoglutarate = 4-methyl-2-oxopentanoate + L-glutamate [RHEA:18321]
  L-isoleucine + 2-oxoglutarate = (S)-3-methyl-2-oxopentanoate + L-glutamate [RHEA:24801]
  L-valine + 2-oxoglutarate = 3-methyl-2-oxobutanoate + L-glutamate [RHEA:24813]

Not placed at a step:
Other members. Genes: FHU37_002991 (A0A853A683)

Pathway: L-isoleucine biosynthesis (amino-acid biosynthesis) in Allostreptomyces psammosilenae.
